MapMan bin: Coenzyme metabolism > iron-sulfur cluster assembly machinery > cytosolic CIA system > transfer phase > assembly factor (NAR1)
Species: Citrus clementina
Database: MapMan bin assignment (PLAZA 5.0)
Identifier: 7.11.3.2.4
Parent bin: Coenzyme metabolism > iron-sulfur cluster assembly machinery > cytosolic CIA system > transfer phase

Genes assigned to this bin (2):
- LOC18035719 (protein NAR1)
- LOC18050622 (protein NAR1)
